AGORA2 Gottschalkia acidurici 9a: Glycerophospholipid metabolism (part 2 of 2)
Organism: Gottschalkia acidurici 9a
132 reactions and 17 genes.
Reactions are grouped by the subsystem they have in other AGORA2 strains.

- 1-anteisopentadecanoyl-sn-glycerol 3-phosphate (12-methyl-tetradecanoyl, anteiso-C15) + fa4coa,Anteiso-C15:0 CoA Anteisopentadecanoyl-CoA → Coenzyme A + proton + 1,2-dianteisopentadecanoyl-sn-glycerol 3-phosphate (12-methyl-tetradecanoyl, anteiso-C15) in the cytoplasm. anteisopentadecanoyl-1-acylglycerol-3-phosphate O-acyltransferase (EC 2.3.1.51), encoded by Gottschalkia_acidurici_9a__.RAST.CDS.2775 or Gottschalkia_acidurici_9a__.RAST.CDS.1487.
- CTP + proton + 1,2-dianteisopentadecanoyl-sn-glycerol 3-phosphate (12-methyl-tetradecanoyl, anteiso-C15) → CDP-1,2-dianteisopentadecanoylglycerol (12-methyl-tetradecanoyl, anteiso-C15) + Diphosphate in the cytoplasm. anteisopentadecanoyl-phosphatidate cytidylyltransferase (EC 2.7.7.41), encoded by Gottschalkia_acidurici_9a__.RAST.CDS.1637.
- CDP-1,2-dianteisopentadecanoylglycerol (12-methyl-tetradecanoyl, anteiso-C15) + Glycerol 3-phosphate → CMP + proton + Phosphatidylglycerophosphate (12-methyl-tetradecanoyl, anteiso-C15) in the cytoplasm. anteisopentadecanoyl-CDPdiacylglycerolsn-glycerol-3-phosphate 3-phosphatidyltransferase (EC 2.7.8.5), encoded by Gottschalkia_acidurici_9a__.RAST.CDS.551 or Gottschalkia_acidurici_9a__.RAST.CDS.1611 or Gottschalkia_acidurici_9a__.RAST.CDS.886.
- Water + Phosphatidylglycerophosphate (12-methyl-tetradecanoyl, anteiso-C15) → Phosphatidylglycerol (12-methyl-tetradecanoyl, anteiso-C15) + hydrogenphosphate in the cytoplasm. anteisopentadecanoyl-Phosphatidylglycerophosphate phosphohydrolase (EC 3.1.3.27), encoded by Gottschalkia_acidurici_9a__.RAST.CDS.684.
- CDP-1,2-dianteisopentadecanoylglycerol (12-methyl-tetradecanoyl, anteiso-C15) + L-serine → CMP + proton + Phosphatidylserine (12-methyl-tetradecanoyl, anteiso-C15) in the cytoplasm. anteisopentadecanoyl-CDPdiacylglycerol-serine O-phosphatidyltransferase (EC 2.7.8.8), encoded by Gottschalkia_acidurici_9a__.RAST.CDS.1085.
- proton + Phosphatidylserine (12-methyl-tetradecanoyl, anteiso-C15) → Carbon dioxide + Phosphatidylethanolamine (12-methyl-tetradecanoyl, anteiso-C15) in the cytoplasm. anteisopentadecanoyl-phosphatidylserine decarboxylase (EC 4.1.1.65), encoded by Gottschalkia_acidurici_9a__.RAST.CDS.900.
- fa4coa,Anteiso-C15:0 CoA Anteisopentadecanoyl-CoA + Glycerol 3-phosphate + proton → 1-anteisopentadecanoyl-sn-glycerol 3-phosphate (12-methyl-tetradecanoyl, anteiso-C15) + Coenzyme A in the cytoplasm. anteisopentadecanoyl-glycerol-3-phosphate O-acyltransferase (EC 2.3.1.15), encoded by Gottschalkia_acidurici_9a__.RAST.CDS.1709 and Gottschalkia_acidurici_9a__.RAST.CDS.1795.
- 1-anteisoheptadecanoyl-sn-glycerol 3-phosphate (14-methyl-hexadecanoyl, anteiso-C17) + fa12coa,Anteiso-C17:0 CoA Anteisoheptadecanoyl-CoA → Coenzyme A + 1,2-dianteisoheptadecanoyl-sn-glycerol 3-phosphate (14-methyl-hexadecanoyl, anteiso-C17) in the cytoplasm. anteisoheptadecanoyl-1-acylglycerol-3-phosphate O-acyltransferase (EC 2.3.1.51), encoded by Gottschalkia_acidurici_9a__.RAST.CDS.1487 or Gottschalkia_acidurici_9a__.RAST.CDS.2775.
- CTP + proton + 1,2-dianteisoheptadecanoyl-sn-glycerol 3-phosphate (14-methyl-hexadecanoyl, anteiso-C17) → CDP-1,2-dianteisoheptadecanoylglycerol (14-methyl-hexadecanoyl, anteiso-C17) + Diphosphate in the cytoplasm. anteisoheptadecanoyl-phosphatidate cytidylyltransferase (EC 2.7.7.41), encoded by Gottschalkia_acidurici_9a__.RAST.CDS.1637.
- CDP-1,2-dianteisoheptadecanoylglycerol (14-methyl-hexadecanoyl, anteiso-C17) + Glycerol 3-phosphate → CMP + proton + Phosphatidylglycerophosphate (14-methyl-hexadecanoyl, anteiso-C17) in the cytoplasm. anteisoheptadecanoyl-CDPdiacylglycerolsn-glycerol-3-phosphate 3-phosphatidyltransferase (EC 2.7.8.5), encoded by Gottschalkia_acidurici_9a__.RAST.CDS.1611 or Gottschalkia_acidurici_9a__.RAST.CDS.551 or Gottschalkia_acidurici_9a__.RAST.CDS.886.
- Water + Phosphatidylglycerophosphate (14-methyl-hexadecanoyl, anteiso-C17) → Phosphatidylglycerol (14-methyl-hexadecanoyl, anteiso-C17) + hydrogenphosphate in the cytoplasm. anteisoheptadecanoyl-Phosphatidylglycerophosphate phosphohydrolase (EC 3.1.3.27), encoded by Gottschalkia_acidurici_9a__.RAST.CDS.684.
- CDP-1,2-dianteisoheptadecanoylglycerol (14-methyl-hexadecanoyl, anteiso-C17) + L-serine → CMP + proton + Phosphatidylserine (14-methyl-hexadecanoyl, anteiso-C17) in the cytoplasm. anteisoheptadecanoyl-CDPdiacylglycerol-serine O-phosphatidyltransferase (EC 2.7.8.8), encoded by Gottschalkia_acidurici_9a__.RAST.CDS.1085.
- proton + Phosphatidylserine (14-methyl-hexadecanoyl, anteiso-C17) → Carbon dioxide + Phosphatidylethanolamine (14-methyl-hexadecanoyl, anteiso-C17) in the cytoplasm. anteisoheptadecanoyl-phosphatidylserine decarboxylase (EC 4.1.1.65), encoded by Gottschalkia_acidurici_9a__.RAST.CDS.900.
- fa12coa,Anteiso-C17:0 CoA Anteisoheptadecanoyl-CoA + Glycerol 3-phosphate → 1-anteisoheptadecanoyl-sn-glycerol 3-phosphate (14-methyl-hexadecanoyl, anteiso-C17) + Coenzyme A in the cytoplasm. anteisoheptadecanoyl-glycerol-3-phosphate O-acyltransferase (EC 2.3.1.15), encoded by Gottschalkia_acidurici_9a__.RAST.CDS.1709 and Gottschalkia_acidurici_9a__.RAST.CDS.1795.
- 1,2-Diacyl-sn-glycerol (didodecanoyl, n-C12:0) + ATP → ADP + proton + 1,2-didodecanoyl-sn-glycerol 3-phosphate in the cytoplasm. diacylglycerol kinase (n-C12:0) (EC 2.7.1.107), encoded by Gottschalkia_acidurici_9a__.RAST.CDS.1898.
- CTP + proton + 1,2-didodecanoyl-sn-glycerol 3-phosphate → CDP-1,2-didodecanoylglycerol + Diphosphate in the cytoplasm. CDP-diacylglycerol synthetase (n-C12:0) (EC 2.7.7.41), encoded by Gottschalkia_acidurici_9a__.RAST.CDS.1637.
- CDP-1,2-didodecanoylglycerol + Glycerol 3-phosphate → CMP + proton + Phosphatidylglycerophosphate (didodecanoyl, n-C12:0) in the cytoplasm. Phosphatidylglycerol synthase (n-C12:0) (EC 2.7.8.5), encoded by Gottschalkia_acidurici_9a__.RAST.CDS.886 or Gottschalkia_acidurici_9a__.RAST.CDS.1611 or Gottschalkia_acidurici_9a__.RAST.CDS.551.
- Water + Phosphatidylglycerophosphate (didodecanoyl, n-C12:0) → Phosphatidylglycerol (didodecanoyl, n-C12:0) + hydrogenphosphate in the cytoplasm. phosphatidylglycerol phosphate phosphatase (n-C14:0) (EC 3.1.3.27), encoded by Gottschalkia_acidurici_9a__.RAST.CDS.684.
- CDP-1,2-didodecanoylglycerol + L-serine → CMP + proton + phosphatidylserine (didodecanoyl, n-C12:0) in the cytoplasm. Phosphatidylserine syntase (n-C12:0) (EC 2.7.8.8), encoded by Gottschalkia_acidurici_9a__.RAST.CDS.1085.
- proton + phosphatidylserine (didodecanoyl, n-C12:0) → Carbon dioxide + phosphatidylethanolamine (didodecanoyl, n-C12:0) in the cytoplasm. Phosphatidylserine decarboxylase (n-C12:0) (EC 4.1.1.65), encoded by Gottschalkia_acidurici_9a__.RAST.CDS.900.
- 1,2-Diacyl-sn-glycerol (ditetradecanoyl, n-C14:0) + ATP → ADP + proton + 1,2-ditetradecanoyl-sn-glycerol 3-phosphate in the cytoplasm. diacylglycerol kinase (n-C14:0) (EC 2.7.1.107), encoded by Gottschalkia_acidurici_9a__.RAST.CDS.1898.
- 1,2-Diacyl-sn-glycerol (ditetradec-7-enoyl, n-C14:1) + ATP → ADP + proton + 1,2-ditetradec-7-enoyl-sn-glycerol 3-phosphate in the cytoplasm. diacylglycerol kinase (n-C14:1) (EC 2.7.1.107), encoded by Gottschalkia_acidurici_9a__.RAST.CDS.1898.
- CTP + proton + 1,2-ditetradec-7-enoyl-sn-glycerol 3-phosphate → CDP-1,2-ditetradec-7-enoylglycerol + Diphosphate in the cytoplasm. CDP-diacylglycerol synthetase (n-C14:1) (EC 2.7.7.41), encoded by Gottschalkia_acidurici_9a__.RAST.CDS.1637.
- CDP-1,2-ditetradec-7-enoylglycerol + Glycerol 3-phosphate → CMP + proton + Phosphatidylglycerophosphate (ditetradec-7-enoyl, n-C14:1) in the cytoplasm. Phosphatidylglycerol synthase (n-C14:1) (EC 2.7.8.5), encoded by Gottschalkia_acidurici_9a__.RAST.CDS.551 or Gottschalkia_acidurici_9a__.RAST.CDS.1611 or Gottschalkia_acidurici_9a__.RAST.CDS.886.
- Water + Phosphatidylglycerophosphate (ditetradec-7-enoyl, n-C14:1) → Phosphatidylglycerol (ditetradec-7-enoyl, n-C14:1) + hydrogenphosphate in the cytoplasm. phosphatidylglycerol phosphate phosphatase (n-C14:1) (EC 3.1.3.27), encoded by Gottschalkia_acidurici_9a__.RAST.CDS.684.
- CDP-1,2-ditetradec-7-enoylglycerol + L-serine → CMP + proton + phosphatidylserine (ditetradec-7-enoyl, n-C14:1) in the cytoplasm. Phosphatidylserine syntase (n-C14:1) (EC 2.7.8.8), encoded by Gottschalkia_acidurici_9a__.RAST.CDS.1085.
- proton + phosphatidylserine (ditetradec-7-enoyl, n-C14:1) → Carbon dioxide + phosphatidylethanolamine (ditetradec-7-enoyl, n-C14:1) in the cytoplasm. Phosphatidylserine decarboxylase (n-C14:1) (EC 4.1.1.65), encoded by Gottschalkia_acidurici_9a__.RAST.CDS.900.
- 1,2-Diacyl-sn-glycerol (dihexadecanoyl, n-C16:0) + ATP → ADP + proton + 1,2-dihexadecanoyl-sn-glycerol 3-phosphate in the cytoplasm. diacylglycerol kinase (n-C16:0) (EC 2.7.1.107), encoded by Gottschalkia_acidurici_9a__.RAST.CDS.1898.
- 1,2-Diacyl-sn-glycerol (dihexadec-9-enoyl, n-C16:1) + ATP → ADP + proton + 1,2-dihexadec-9-enoyl-sn-glycerol 3-phosphate in the cytoplasm. diacylglycerol kinase (n-C16:1) (EC 2.7.1.107), encoded by Gottschalkia_acidurici_9a__.RAST.CDS.1898.
- CTP + proton + 1,2-dihexadec-9-enoyl-sn-glycerol 3-phosphate → CDP-1,2-dihexadec-9-enoylglycerol + Diphosphate in the cytoplasm. CDP-diacylglycerol synthetase (n-C16:1) (EC 2.7.7.41), encoded by Gottschalkia_acidurici_9a__.RAST.CDS.1637.
- CDP-1,2-dihexadec-9-enoylglycerol + Glycerol 3-phosphate → CMP + proton + Phosphatidylglycerophosphate (dihexadec-9-enoyl, n-C16:1) in the cytoplasm. Phosphatidylglycerol synthase (n-C16:1) (EC 2.7.8.5), encoded by Gottschalkia_acidurici_9a__.RAST.CDS.1611 or Gottschalkia_acidurici_9a__.RAST.CDS.551 or Gottschalkia_acidurici_9a__.RAST.CDS.886.
- Water + Phosphatidylglycerophosphate (dihexadec-9-enoyl, n-C16:1) → Phosphatidylglycerol (dihexadec-9-enoyl, n-C16:1) + hydrogenphosphate in the cytoplasm. phosphatidylglycerol phosphate phosphatase (n-C16:1) (EC 3.1.3.27), encoded by Gottschalkia_acidurici_9a__.RAST.CDS.684.
- CDP-1,2-dihexadec-9-enoylglycerol + L-serine → CMP + proton + phosphatidylserine (dihexadec-9-enoyl, n-C16:1) in the cytoplasm. Phosphatidylserine syntase (n-C16:1) (EC 2.7.8.8), encoded by Gottschalkia_acidurici_9a__.RAST.CDS.1085.
- proton + phosphatidylserine (dihexadec-9-enoyl, n-C16:1) → Carbon dioxide + phosphatidylethanolamine (dihexadec-9enoyl, n-C16:1) in the cytoplasm. Phosphatidylserine decarboxylase (n-C16:1) (EC 4.1.1.65), encoded by Gottschalkia_acidurici_9a__.RAST.CDS.900.
- 1,2-Diacyl-sn-glycerol (dioctadecanoyl, n-C18:0) + ATP → ADP + proton + 1,2-dioctadecanoyl-sn-glycerol 3-phosphate in the cytoplasm. diacylglycerol kinase (n-C18:0) (EC 2.7.1.107), encoded by Gottschalkia_acidurici_9a__.RAST.CDS.1898.
- 1,2-Diacyl-sn-glycerol (dioctadec-11-enoyl, n-C18:1) + ATP → ADP + proton + 1,2-dioctadec-11-enoyl-sn-glycerol 3-phosphate in the cytoplasm. diacylglycerol kinase (n-C18:1) (EC 2.7.1.107), encoded by Gottschalkia_acidurici_9a__.RAST.CDS.1898.
- CTP + proton + 1,2-dioctadec-11-enoyl-sn-glycerol 3-phosphate → CDP-1,2-dioctadec-11-enoylglycerol + Diphosphate in the cytoplasm. CDP-diacylglycerol synthetase (n-C18:1) (EC 2.7.7.41), encoded by Gottschalkia_acidurici_9a__.RAST.CDS.1637.
- CDP-1,2-dioctadec-11-enoylglycerol + Glycerol 3-phosphate → CMP + proton + Phosphatidylglycerophosphate (dioctadec-11-enoyl, n-C18:1) in the cytoplasm. Phosphatidylglycerol synthase (n-C18:1) (EC 2.7.8.5), encoded by Gottschalkia_acidurici_9a__.RAST.CDS.1611 or Gottschalkia_acidurici_9a__.RAST.CDS.551 or Gottschalkia_acidurici_9a__.RAST.CDS.886.
- Water + Phosphatidylglycerophosphate (dioctadec-11-enoyl, n-C18:1) → Phosphatidylglycerol (dioctadec-11-enoyl, n-C18:1) + hydrogenphosphate in the cytoplasm. phosphatidylglycerol phosphate phosphatase (n-C18:1) (EC 3.1.3.27), encoded by Gottschalkia_acidurici_9a__.RAST.CDS.684.
- CDP-1,2-dioctadec-11-enoylglycerol + L-serine → CMP + proton + phosphatidylserine (dioctadec-11-enoyl, n-C18:1) in the cytoplasm. Phosphatidylserine syntase (n-C18:1) (EC 2.7.8.8), encoded by Gottschalkia_acidurici_9a__.RAST.CDS.1085.
- proton + phosphatidylserine (dioctadec-11-enoyl, n-C18:1) → Carbon dioxide + phosphatidylethanolamine (dioctadec-11-enoyl, n-C18:1) in the cytoplasm. Phosphatidylserine decarboxylase (n-C18:1) (EC 4.1.1.65), encoded by Gottschalkia_acidurici_9a__.RAST.CDS.900.
- Dodecanoyl-ACP (n-C12:0ACP) + Glycerol 3-phosphate → 1-acyl-sn-glycerol 3-phosphate(2-) + acyl carrier protein in the cytoplasm. glycerol-3-phosphate acyltransferase (C12:0) (EC 2.3.1.15), encoded by Gottschalkia_acidurici_9a__.RAST.CDS.1709 and Gottschalkia_acidurici_9a__.RAST.CDS.1795.
- 1-acyl-sn-glycerol 3-phosphate(2-) + Dodecanoyl-ACP (n-C12:0ACP) → acyl carrier protein + 1,2-didodecanoyl-sn-glycerol 3-phosphate in the cytoplasm. 1-tetradecanoyl-sn-glycerol 3-phosphate O-acyltransferase (n-C12:0) (EC 2.3.1.51), encoded by Gottschalkia_acidurici_9a__.RAST.CDS.2775 or Gottschalkia_acidurici_9a__.RAST.CDS.1487.
- Glycerol 3-phosphate + Myristoyl-ACP (n-C14:0ACP) → 1-tetradecanoyl-sn-glycerol 3-phosphate + acyl carrier protein in the cytoplasm. glycerol-3-phosphate acyltransferase (C14:0) (EC 2.3.1.15), encoded by Gottschalkia_acidurici_9a__.RAST.CDS.1709 and Gottschalkia_acidurici_9a__.RAST.CDS.1795.
- 1-tetradecanoyl-sn-glycerol 3-phosphate + Myristoyl-ACP (n-C14:0ACP) → acyl carrier protein + 1,2-ditetradecanoyl-sn-glycerol 3-phosphate in the cytoplasm. 1-tetradecanoyl-sn-glycerol 3-phosphate O-acyltransferase (n-C14:0) (EC 2.3.1.51), encoded by Gottschalkia_acidurici_9a__.RAST.CDS.1487 or Gottschalkia_acidurici_9a__.RAST.CDS.2775.
- Glycerol 3-phosphate + cis-tetradec-7-enoyl-[acyl-carrier protein] (n-C14:1) → 1-tetradec-7-enoyl-sn-glycerol 3-phosphate + acyl carrier protein in the cytoplasm. glycerol-3-phosphate acyltransferase (C14:1) (EC 2.3.1.15), encoded by Gottschalkia_acidurici_9a__.RAST.CDS.1709 and Gottschalkia_acidurici_9a__.RAST.CDS.1795.
- 1-tetradec-7-enoyl-sn-glycerol 3-phosphate + cis-tetradec-7-enoyl-[acyl-carrier protein] (n-C14:1) → acyl carrier protein + 1,2-ditetradec-7-enoyl-sn-glycerol 3-phosphate in the cytoplasm. 1-tetradec-7-enoyl-sn-glycerol 3-phosphate O-acyltransferase (n-C14:1) (EC 2.3.1.51), encoded by Gottschalkia_acidurici_9a__.RAST.CDS.2775 or Gottschalkia_acidurici_9a__.RAST.CDS.1487.
- Glycerol 3-phosphate + Palmitoyl-ACP (n-C16:0ACP) → 1-hexadecanoyl-sn-glycerol 3-phosphate + acyl carrier protein in the cytoplasm. glycerol-3-phosphate acyltransferase (C16:0) (EC 2.3.1.15), encoded by Gottschalkia_acidurici_9a__.RAST.CDS.1709 and Gottschalkia_acidurici_9a__.RAST.CDS.1795.
- 1-hexadecanoyl-sn-glycerol 3-phosphate + Palmitoyl-ACP (n-C16:0ACP) → acyl carrier protein + 1,2-dihexadecanoyl-sn-glycerol 3-phosphate in the cytoplasm. 1-hexadecanoyl-sn-glycerol 3-phosphate O-acyltransferase (n-C16:0) (EC 2.3.1.51), encoded by Gottschalkia_acidurici_9a__.RAST.CDS.1487 or Gottschalkia_acidurici_9a__.RAST.CDS.2775.
- Glycerol 3-phosphate + cis-hexadec-9-enoyl-[acyl-carrier protein] (n-C16:1) → 1-hexadec-9-enoyl-sn-glycerol 3-phosphate + acyl carrier protein in the cytoplasm. glycerol-3-phosphate acyltransferase (C16:1) (EC 2.3.1.15), encoded by Gottschalkia_acidurici_9a__.RAST.CDS.1795 and Gottschalkia_acidurici_9a__.RAST.CDS.1709.
- 1-hexadec-9-enoyl-sn-glycerol 3-phosphate + cis-hexadec-9-enoyl-[acyl-carrier protein] (n-C16:1) → acyl carrier protein + 1,2-dihexadec-9-enoyl-sn-glycerol 3-phosphate in the cytoplasm. 1-hexadec-7-enoyl-sn-glycerol 3-phosphate O-acyltransferase (n-C16:1) (EC 2.3.1.51), encoded by Gottschalkia_acidurici_9a__.RAST.CDS.1487 or Gottschalkia_acidurici_9a__.RAST.CDS.2775.
- Glycerol 3-phosphate + Octadecanoyl-ACP (n-C18:0ACP) → 1-octadecanoyl-sn-glycerol 3-phosphate + acyl carrier protein in the cytoplasm. glycerol-3-phosphate acyltransferase (C18:0) (EC 2.3.1.15), encoded by Gottschalkia_acidurici_9a__.RAST.CDS.1795 and Gottschalkia_acidurici_9a__.RAST.CDS.1709.
- 1-octadecanoyl-sn-glycerol 3-phosphate + Octadecanoyl-ACP (n-C18:0ACP) → acyl carrier protein + 1,2-dioctadecanoyl-sn-glycerol 3-phosphate in the cytoplasm. 1-octadecanoyl-sn-glycerol 3-phosphate O-acyltransferase (n-C18:0) (EC 2.3.1.51), encoded by Gottschalkia_acidurici_9a__.RAST.CDS.2775 or Gottschalkia_acidurici_9a__.RAST.CDS.1487.
- Glycerol 3-phosphate + cis-octadec-11-enoyl-[acyl-carrier protein] (n-C18:1) → 1-octadec-11-enoyl-sn-glycerol 3-phosphate + acyl carrier protein in the cytoplasm. glycerol-3-phosphate acyltransferase (C18:1) (EC 2.3.1.15), encoded by Gottschalkia_acidurici_9a__.RAST.CDS.1709 and Gottschalkia_acidurici_9a__.RAST.CDS.1795.
- 1-octadec-11-enoyl-sn-glycerol 3-phosphate + cis-octadec-11-enoyl-[acyl-carrier protein] (n-C18:1) → acyl carrier protein + 1,2-dioctadec-11-enoyl-sn-glycerol 3-phosphate in the cytoplasm. 1-octadec-7-enoyl-sn-glycerol 3-phosphate O-acyltransferase (n-C18:1) (EC 2.3.1.51), encoded by Gottschalkia_acidurici_9a__.RAST.CDS.1487 or Gottschalkia_acidurici_9a__.RAST.CDS.2775.
- CTP + Glycerol 3-phosphate + proton → CDPglycerol + Diphosphate in the cytoplasm. glycerol-3-phosphate cytidylyltransferase (EC 2.7.7.39), no gene assigned.
- Glycerol 3-phosphate + Nicotinamide adenine dinucleotide ⇌ Dihydroxyacetone phosphate + proton + Nicotinamide adenine dinucleotide - reduced in the cytoplasm. Glycerol-3-Phosphate Dehydrogenase (NAD) (EC 1.1.1.94), encoded by Gottschalkia_acidurici_9a__.RAST.CDS.1794.
- Dihydroxyacetone phosphate + Water → glycerone + hydrogenphosphate in the cytoplasm. Alkaline Phosphatase (EC 3.1.3.1), encoded by Gottschalkia_acidurici_9a__.RAST.CDS.2183 or Gottschalkia_acidurici_9a__.RAST.CDS.223.
- Glycerol 3-phosphate + Nicotinamide adenine dinucleotide phosphate → Dihydroxyacetone phosphate + proton + Nicotinamide adenine dinucleotide phosphate - reduced in the cytoplasm. glycerol-3-phosphate dehydrogenase (NADP) (EC 1.1.1.94), encoded by Gottschalkia_acidurici_9a__.RAST.CDS.1794.
- 1,2-Dianteisoheptadecanoyl-sn-glycerol + ATP → ADP + proton + 1,2-dianteisoheptadecanoyl-sn-glycerol 3-phosphate (14-methyl-hexadecanoyl, anteiso-C17) in the cytoplasm. anteisoheptadecanoyl-Diacylglycerol kinase (EC 2.7.1.107), encoded by Gottschalkia_acidurici_9a__.RAST.CDS.1898.
- 1,2-Dianteisopentadecanoyl-sn-glycerol + ATP → ADP + proton + 1,2-dianteisopentadecanoyl-sn-glycerol 3-phosphate (12-methyl-tetradecanoyl, anteiso-C15) in the cytoplasm. anteisopentadecanoyl-Diacylglycerol kinase (EC 2.7.1.107), encoded by Gottschalkia_acidurici_9a__.RAST.CDS.1898.
- 1,2-Diisoheptadecanoyl-sn-glycerol + ATP → ADP + proton + 1,2-diisoheptadecanoyl-sn-glycerol 3-phosphate (15-methyl-hexadecanoyl, iso-C17) in the cytoplasm. isoheptadecanoyl-Diacylglycerol kinase (EC 2.7.1.107), encoded by Gottschalkia_acidurici_9a__.RAST.CDS.1898.
- 1,2-Diisohexadecanoyl-sn-glycerol + ATP → ADP + proton + 1,2-diisohexadecanoyl-sn-glycerol 3-phosphate (14-methyl-pentadecanoyl, iso-C16) in the cytoplasm. isohexadecanoyl-Diacylglycerol kinase (EC 2.7.1.107), encoded by Gottschalkia_acidurici_9a__.RAST.CDS.1898.
- 1,2-Diisopentadecanoyl-sn-glycerol + ATP → ADP + proton + 1,2-diisopentadecanoyl-sn-glycerol 3-phosphate (13-methyl-tetradecanoyl, iso-C15) in the cytoplasm. isopentadecanoyl-Diacylglycerol kinase (EC 2.7.1.107), encoded by Gottschalkia_acidurici_9a__.RAST.CDS.1898.
- 1,2-Diisotetradecanoyl-sn-glycerol + ATP → ADP + proton + 1,2-diisotetradecanoyl-sn-glycerol 3-phosphate (12-methyl-tridecanoyl, iso-C14) in the cytoplasm. isotetradecanoyl-Diacylglycerol kinase (EC 2.7.1.107), encoded by Gottschalkia_acidurici_9a__.RAST.CDS.1898.